A KEGG organism pathway
Organism: Brucella ovis (Prokaryotes > Bacteria > Alphaproteobacteria > Brucella)
Genes are placed on KEGG's reference pathway by orthology. The organism may not use every step.

Reaction sequence 1 (genes listed for only part of it):
1) D-Galactose <=> alpha-D-Galactose (R10619, EC 5.1.3.3). Catalysed by aldose 1-epimerase: galM (BOV_0850).
2) alpha-D-Galactose => alpha-D-Galactose 1-phosphate. Reaction R01092. No gene is listed for this step.
3) alpha-D-Galactose 1-phosphate + UDP-glucose <=> UDP-alpha-D-galactose + D-Glucose 1-phosphate. Reaction R00955. No gene is listed for this step.
4) UDP-alpha-D-galactose <=> UDP-glucose. UDP-glucose <=> UDP-alpha-D-galactose (R00291, EC 5.1.3.2). Catalysed by UDP-glucose 4-epimerase: galE-2 (BOV_1030).

Further reactions:
- 2-Dehydro-3-deoxy-D-galactonate => 2-Dehydro-3-deoxy-6-phospho-D-galactonate. ATP + 2-Dehydro-3-deoxy-D-galactonate <=> ADP + 2-Dehydro-3-deoxy-6-phospho-D-galactonate (R03387, EC 2.7.1.58). Catalysed by 2-dehydro-3-deoxygalactonokinase: dgoK (BOV_A0881).
- 2-Dehydro-3-deoxy-6-phospho-D-galactonate => D-Glyceraldehyde 3-phosphate. 2-Dehydro-3-deoxy-6-phospho-D-galactonate <=> Pyruvate + D-Glyceraldehyde 3-phosphate (R01064, EC 4.1.2.21). Catalysed by 2-dehydro-3-deoxyphosphogalactonate aldolase: BOV_A0880.
- D-Galactose => D-Galactono-1,4-lactone. D-Galactose + NAD+ <=> D-Galactono-1,4-lactone + NADH + H+ (R01094, EC 1.1.1.48). Catalysed by D-galactose 1-dehydrogenase: BOV_A0883.
- D-Galactose => D-Galactono-1,4-lactone. D-Galactose + NADP+ <=> D-Galactono-1,4-lactone + NADPH + H+ (R01097, EC 1.1.1.48). Catalysed by D-galactose 1-dehydrogenase: BOV_A0883.
- alpha-D-Glucose <=> alpha-D-Glucose 6-phosphate. ATP + alpha-D-Glucose <=> ADP + alpha-D-Glucose 6-phosphate (R01786, EC 2.7.1.2). Catalysed by glucokinase: glk (BOV_A0987).
- D-Glucose 1-phosphate <=> UDP-glucose. UTP + D-Glucose 1-phosphate <=> Diphosphate + UDP-glucose (R00289, EC 2.7.7.9). Catalysed by UTP--glucose-1-phosphate uridylyltransferase: galU (BOV_A0066).
- D-Glucose 1-phosphate <=> alpha-D-Glucose 6-phosphate (R00959, EC 5.4.2.2). Catalysed by phosphoglucomutase: pgm (BOV_0058).

Name of this pathway: Galactose metabolism - Brucella ovis
KEGG pathway bov00052
Class: Metabolism > Carbohydrate metabolism
